CDP-diacylglycerol biosynthesis in Ciconia maguari

Class: Phospholipid metabolism. Proteins placed by automatic annotation (unreviewed entries).

Sub-pathway: CDP-diacylglycerol from sn-glycerol 3-phosphate
Step 3 of 3: phosphatidate cytidylyltransferase (EC 2.7.7.41). Genes: Cds1 (CICMAG_R08032, A0A7L0B2V0)
  a 1,2-diacyl-sn-glycero-3-phosphate + CTP + H(+) = a CDP-1,2-diacyl-sn-glycerol + diphosphate [RHEA:16229]
  1-octadecanoyl-2-(9Z,12Z-octadecadienoyl)-sn-glycero-3-phosphate + CTP + H(+) = 1-octadecanoyl-2-(9Z,12Z-octadecadienoyl)-sn-glycero-3-cytidine-5'-diphosphate + diphosphate [RHEA:45660]
  1,2-di-(5Z,8Z,11Z,14Z)-eicosatetraenoyl-sn-glycero-3-phosphate + CTP + H(+) = 1,2-di-(5Z,8Z,11Z,14Z-eicosatetraenoyl)-sn-glycero-3-cytidine-5'-diphosphate + diphosphate [RHEA:45656]
  1,2-di-(9Z-octadecenoyl)-sn-glycero-3-phosphate + CTP + H(+) = 1,2-di-(9Z-octadecenoyl)-sn-glycero-3-cytidine-5'-diphosphate + diphosphate [RHEA:45676]
  1,2-di-(9Z,12Z-octadecadienoyl)-sn-glycero-3-phosphate + CTP + H(+) = 1,2-di-(9Z,12Z-octadecadienoyl)-sn-glycero-3-cytidine-5'-diphosphate + diphosphate [RHEA:45672]
  1-octadecanoyl-2-(5Z,8Z,11Z,14Z-eicosatetraenoyl)-sn-glycero-3-phosphate + CTP + H(+) = 1-octadecanoyl-2-(5Z,8Z,11Z,14Z-eicosatetraenoyl)-sn-glycero-3-cytidine-5'-diphosphate + diphosphate [RHEA:45648]
  1-octadecanoyl-2-(9Z-octadecenoyl)-sn-glycero-3-phosphate + CTP + H(+) = 1-octadecanoyl-2-(9Z-octadecenoyl)-sn-glycero-3-cytidine-5'-diphosphate + diphosphate [RHEA:45664]
  1-octadecanoyl-2-(4Z,7Z,10Z,13Z,16Z,19Z-docosahexaenoyl)-sn-glycero-3-phosphate + CTP + H(+) = 1-octadecanoyl-2-(4Z,7Z,10Z,13Z,16Z,19Z-docosahexaenoyl)-sn-glycero-3-cytidine-5'-diphosphate + diphosphate [RHEA:45668]
  1-hexadecanoyl-2-(5Z,8Z,11Z,14Z-eicosatetraenoyl)-sn-glycero-3-phosphate + CTP + H(+) = 1-hexadecanoyl-2-(5Z,8Z,11Z,14Z-eicosatetraenoyl)-sn-glycero-3-cytidine-5'-diphosphate + diphosphate [RHEA:45652]
Step 3 of 3: phosphatidate cytidylyltransferase (EC 2.7.7.41). Genes: Cds2 (CICMAG_R02221, A0A7L0AWU7)
  a 1,2-diacyl-sn-glycero-3-phosphate + CTP + H(+) = a CDP-1,2-diacyl-sn-glycerol + diphosphate [RHEA:16229]
  1-octadecanoyl-2-(9Z-octadecenoyl)-sn-glycero-3-phosphate + CTP + H(+) = 1-octadecanoyl-2-(9Z-octadecenoyl)-sn-glycero-3-cytidine-5'-diphosphate + diphosphate [RHEA:45664]
  1-octadecanoyl-2-(9Z,12Z-octadecadienoyl)-sn-glycero-3-phosphate + CTP + H(+) = 1-octadecanoyl-2-(9Z,12Z-octadecadienoyl)-sn-glycero-3-cytidine-5'-diphosphate + diphosphate [RHEA:45660]
  1,2-di-(9Z,12Z-octadecadienoyl)-sn-glycero-3-phosphate + CTP + H(+) = 1,2-di-(9Z,12Z-octadecadienoyl)-sn-glycero-3-cytidine-5'-diphosphate + diphosphate [RHEA:45672]
  1,2-di-(5Z,8Z,11Z,14Z)-eicosatetraenoyl-sn-glycero-3-phosphate + CTP + H(+) = 1,2-di-(5Z,8Z,11Z,14Z-eicosatetraenoyl)-sn-glycero-3-cytidine-5'-diphosphate + diphosphate [RHEA:45656]
  1-hexadecanoyl-2-(5Z,8Z,11Z,14Z-eicosatetraenoyl)-sn-glycero-3-phosphate + CTP + H(+) = 1-hexadecanoyl-2-(5Z,8Z,11Z,14Z-eicosatetraenoyl)-sn-glycero-3-cytidine-5'-diphosphate + diphosphate [RHEA:45652]
  1-octadecanoyl-2-(5Z,8Z,11Z,14Z-eicosatetraenoyl)-sn-glycero-3-phosphate + CTP + H(+) = 1-octadecanoyl-2-(5Z,8Z,11Z,14Z-eicosatetraenoyl)-sn-glycero-3-cytidine-5'-diphosphate + diphosphate [RHEA:45648]
  1-octadecanoyl-2-(4Z,7Z,10Z,13Z,16Z,19Z-docosahexaenoyl)-sn-glycero-3-phosphate + CTP + H(+) = 1-octadecanoyl-2-(4Z,7Z,10Z,13Z,16Z,19Z-docosahexaenoyl)-sn-glycero-3-cytidine-5'-diphosphate + diphosphate [RHEA:45668]
  1,2-di-(9Z-octadecenoyl)-sn-glycero-3-phosphate + CTP + H(+) = 1,2-di-(9Z-octadecenoyl)-sn-glycero-3-cytidine-5'-diphosphate + diphosphate [RHEA:45676]

Not placed at a step:
Other members. Genes: Tamm41 (CICMAG_R12524, A0A7L0B395)
